One subsystem of AGORA2 Bacteroides thetaiotaomicron ERR1022459, a genome-scale metabolic model of Bacteroides thetaiotaomicron ERR1022459, version 2.01: 7 reactions and 4 genes.

1. L,L-diaminopimelate aminotransferase, EC 2.6.1.83
   LL-2,6-Diaminoheptanedioate + 2-Oxoglutarate <-> L-glutamate + H2O + H+ + 2,3,4,5-Tetrahydrodipicolinate  (cytosol)
   Genes: ERR1022459.contigs.RAST.CDS.1110

2. Dihydrodipicolinate reductase (NADPH), reversible, EC 1.3.1.26
   2,3-Dihydrodipicolinate + H+ + NADPH <-> NADP+ + 2,3,4,5-Tetrahydrodipicolinate  (cytosol)

3. diaminopimelate epimerase, EC 5.1.1.7
   LL-2,6-Diaminoheptanedioate <-> meso-2,6-Diaminoheptanedioate  (cytosol)
   Genes: ERR1022459.contigs.RAST.CDS.1111

4. diaminopimelate decarboxylase, EC 4.1.1.20
   meso-2,6-Diaminoheptanedioate + H+ -> CO2 + L-lysine  (cytosol)
   Genes: ERR1022459.contigs.RAST.CDS.1649

5. Lysine 2,3-aminomutase (EC 5.4.3.2)
   L-lysine <-> (3S)-3,6-Diaminohexanoate  (cytosol)
   Genes: ERR1022459.contigs.RAST.CDS.3763

6. dihydrodipicolinate synthase, EC 4.3.3.7
   L-Aspartate 4-semialdehyde + Pyruvate -> 2,3-Dihydrodipicolinate + 2 H2O + H+  (cytosol)

7. L-2-Amino-6-oxopimelate conversion to 2,3,4,5-Tetrahydrodipicolinate (spontaneous)
   L-2-Amino-6-oxopimelate -> H2O + H+ + 2,3,4,5-Tetrahydrodipicolinate  (cytosol)

Subsystem: Lysine metabolism